Organism: Xenopus tropicalis

Inferred computationally, by protein orthology, from the curated human pathway; names of forms and residue numbers follow that pathway's proteins.

Steps in order:

(1) Cdc6 protein is phosphorylated by CDK
CDC6 + ATP -> p-CDC6 + ADP
Compartment: nucleoplasm
Catalyst: CCNA:p-T160-CDK2,CCNE:p-T160-CDK2, cyclin-dependent protein serine/threonine kinase activity (EC 2.7.11.22)
Where:
  p-CDC6: with phosphorylated residue
  CCNA:p-T160-CDK2,CCNE:p-T160-CDK2 = any of CCNA:p-T160-CDK2, Cyclin E:p-T160-CDK2
  CCNA:p-T160-CDK2 = complex of p-T160-CDK2 (cdk2), CCNA
  p-T160-CDK2 (cdk2): with O-phospho-L-threonine at 160
  CCNA = any of CCNA1, CCNA2
  Cyclin E:p-T160-CDK2 = complex of Cyclin E, p-T160-CDK2 (cdk2)
  Cyclin E = any of CCNE1, CCNE2
PMID: 10339564
Next: step 2

(2) Phosphorylated Cdc6 is exported from the nucleus
p-CDC6 [nucleoplasm] -> p-CDC6 [cytosol]
PMID: 10339564
Next: step 3

(3) Cytoplasmic phosphorylated Cdc6 is ubiquitinated by the anaphase-promoting complex
p-CDC6 + ATP + ubiquitin -> ubiquitinated Cdc6
Compartment: cytosol
Catalyst: phospho-APC/C:Cdh1 complex, ubiquitin protein ligase activity (EC 2.3.2.-)
Where:
  ubiquitin = any of rps27a(1-76), ubc, uba52
  ubiquitinated Cdc6 = complex of CDC6, ubiquitin
  phospho-APC/C:Cdh1 complex = complex of phosphorylated anaphase promoting complex (APC/C), FZR1
  phosphorylated anaphase promoting complex (APC/C) = complex of ANAPC4, ANAPC5, CDC16, Ghost homologue of UBE2E1, anapc10, Ghost homologue of ANAPC16, Ghost homologue of UBE2S, anapc15, ANAPC7, CDC27, anapc11, Ghost homologue of UBE2D1, ANAPC2, ANAPC1, CDC23, Ghost homologue of UBE2C, CDC26
PMID: 10995389
Next: step 4

(4) Ubiquitinated Cdc6 is degraded by the proteasome
ubiquitinated Cdc6 -> ubiquitin
Compartment: cytosol
Catalyst: 26S proteasome, endopeptidase activity
Where:
  26S proteasome = complex of 20S core particle, 19S regulatory particle
  20S core particle = complex of 2 20S CP inner ring, 2 20S CP outer ring
  20S CP inner ring = complex of PSMB2, Ghost homologue of PSMB3, Ghost homologue of PSMB5, PSMB1, Ghost homologue of PSMB6, Ghost homologue of PSMB7, Ghost homologue of PSMB4
  20S CP outer ring = complex of PSMA3, PSMA1, PSMA6, PSMA7, PSMA2, PSMA4, PSMA5
  19S regulatory particle = complex of 19S RP base, 19S RP lid
  19S RP base = complex of PSMD1, Ghost homologue of ADRM1, PSMC2:PSMC1:PSMD2, PSMC3:PSMC6, PSMC4:PSMC5
  PSMC2:PSMC1:PSMD2 = complex of PSMD2, PSMC2:PSMC1
  PSMC2:PSMC1 = complex of PSMC1, PSMC2
  PSMC3:PSMC6 = complex of PSMC3, PSMC6
  PSMC4:PSMC5 = complex of PSMC4, PSMC5
  19S RP lid = complex of 19S RP lid particle 2, PSMD8
  19S RP lid particle 2 = complex of 19S RP Lid Module 1, 19S RP lid particle 3
  19S RP Lid Module 1 = complex of PSMD11, PSMD7:PSMD12:PSMD13:PSMD14
  PSMD7:PSMD12:PSMD13:PSMD14 = complex of PSMD13, PSMD7, PSMD14, PSMD12
  19S RP lid particle 3 = complex of PSMD6, PSMD3, Ghost homologue of SEM1
PMID: 11046155

Participating genes (47): anapc1, anapc10, anapc11, anapc15, anapc2, anapc4, anapc5, anapc7, ccna1, ccna2, ccne1, ccne2, cdc16, cdc23, cdc26, cdc27, cdc6, cdk2, fzr1, psma1, psma2, psma3, psma4, psma5, psma6, psma7, psmb1, psmb2, psmc1, psmc2, psmc3, psmc4, psmc5, psmc6, psmd1, psmd11, psmd12, psmd13, psmd14, psmd2, psmd3, psmd6, psmd7, psmd8, rps27a, uba52, ubc

These steps make up the pathway: CDK-mediated phosphorylation and removal of Cdc6
Reactome R-XTR-69017

Parent pathway: Switching of origins to a post-replicative state

PMID: 11046155, 12045100